Organism: Mus musculus (translated from human by orthology)

Regulation collected from pathway and interaction resources:
Ctla4 acts on [this gene product] [BioGRID, CellPhoneDB, HINT, HPRD, IntAct, Lit-BM-17, SPIKE, Wang, Wojtowicz2020; PMID 11279501, 21982860, 11021528, 11162656, 12071705, 12582153, 12606712, 7513726, 7694153, 25241761, 17145710, 9856951]
Cd28 (T-cell-specific surface glycoprotein CD28) acts on [this gene product] [Baccin2019, CellPhoneDB, DIP, HPRD, SPIKE, Wang, Wojtowicz2020, connectomeDB2020; PMID 21931534, 11021528, 7513726, 21487479, 7534620]
Fstl5 (Follistatin-related protein 5) acts on [this gene product] [Cellinker, Wojtowicz2020; PMID 32822567]
Marchf1 (E3 ubiquitin-protein ligase MARCHF1) inhibits [this gene product] [SIGNOR; PMID 21849678]
Signalling regulators without a cited paper, each inhibits [this gene product]: B2m, Cd247, Cd3d, Cd3e, Cd8a, Cd8b, H2-D1, H2-Q10, H2-Q7, H2-T5 [Wang]
Signalling regulators without a cited paper, each activates [this gene product]: Bcr, Cd4, Csf2, Ezr, H2-Ea, H2-Eb1 [Wang]; Irf3 [SPIKE, Wang]
Rela (Transcription factor p65) induces transcription of [this gene product] [ExTRI, JASPAR, TRRUST, DoRothEA confidence A; PMID 10586028, 12574356, 15895390, 15949284, 18929846, 19164127]
Nfkb1 (Nuclear factor NF-kappa-B p105 subunit) induces transcription of [this gene product] [ENCODE-proximal, ReMap, RegNetwork, TRED, TRRUST, DoRothEA confidence A; PMID 10586028, 15895390, 15949284, 18929846, 19164127]
Creb1 (Cyclic AMP-responsive element-binding protein 1) induces transcription of [this gene product] [ExTRI, GEREDB, NTNU.Curated; PMID 12603604]
Crem (cAMP-responsive element modulator) induces transcription of [this gene product] [ExTRI, IntAct, ReMap, DoRothEA confidence B; PMID 19299714]
Esr1 (Estrogen receptor) induces transcription of [this gene product] [DoRothEA-A, HTRI, HTRIdb, PAZAR, DoRothEA confidence A; PMID 20034404]
Foxp3 (Forkhead box protein P3) regulates transcription of [this gene product] [HTRIdb; PMID 20554955]
Klf4 (Krueppel-like factor 4) represses transcription of [this gene product] [ExTRI, GEREDB, NTNU.Curated; PMID 20519630]
Stat1 induces transcription of [this gene product] [DoRothEA-A, ExTRI, HTRI, HTRIdb, ORegAnno, PAZAR, ReMap, TRRUST, DoRothEA confidence A; PMID 10773351]
Binding partners, no direction known: [this gene product] [HINT, HPRD; PMID 11279501, 12606712]; Irf3 [KEGG]

Target: Cd86
Identifier: P42082
Protein name: T-lymphocyte activation antigen CD86